Organism: Candidatus Nitrosocosmicus arcticus. Proteins placed by automatic annotation (unreviewed entries).

Sub-pathway: L-isoleucine from 2-oxobutanoate
Step 1 of 4: acetolactate synthase (EC 2.2.1.6). Genes: ilvH (NARC_110043, A0A557ST98), ilvI (NARC_110042, A0A557STB2)
  2 pyruvate + H(+) = (2S)-2-acetolactate + CO2 [RHEA:25249]
Step 2 of 4: ketol-acid reductoisomerase (NADP(+)) (EC 1.1.1.86); ketol-acid reductoisomerase [NAD(P)(+)] (EC 1.1.1.383). Genes: ilvC (NARC_10045, A0A557SYF7)
  (2R)-2,3-dihydroxy-3-methylbutanoate + NADP(+) = (2S)-2-acetolactate + NADPH + H(+) [RHEA:22068]
  (2R,3R)-2,3-dihydroxy-3-methylpentanoate + NADP(+) = (S)-2-ethyl-2-hydroxy-3-oxobutanoate + NADPH + H(+) [RHEA:13493]
Step 3 of 4: dihydroxy-acid dehydratase (EC 4.2.1.9). Genes: ilvD (NARC_110136, A0A557STI4)
  (2R)-2,3-dihydroxy-3-methylbutanoate = 3-methyl-2-oxobutanoate + H2O [RHEA:24809]
  (2R,3R)-2,3-dihydroxy-3-methylpentanoate = (S)-3-methyl-2-oxopentanoate + H2O [RHEA:27694]
Step 4 of 4: branched-chain-amino-acid transaminase (EC 2.6.1.42). Genes: ilvE2 (NARC_150081, A0A557SS98)
  L-leucine + 2-oxoglutarate = 4-methyl-2-oxopentanoate + L-glutamate [RHEA:18321]
  L-valine + 2-oxoglutarate = 3-methyl-2-oxobutanoate + L-glutamate [RHEA:24813]
  L-isoleucine + 2-oxoglutarate = (S)-3-methyl-2-oxopentanoate + L-glutamate [RHEA:24801]
Step 4 of 4: branched-chain-amino-acid transaminase (EC 2.6.1.42). Genes: ilvE1 (NARC_50035, A0A557SW68)
  L-isoleucine + 2-oxoglutarate = (S)-3-methyl-2-oxopentanoate + L-glutamate [RHEA:24801]
  L-leucine + 2-oxoglutarate = 4-methyl-2-oxopentanoate + L-glutamate [RHEA:18321]
  L-valine + 2-oxoglutarate = 3-methyl-2-oxobutanoate + L-glutamate [RHEA:24813]

Pathway: L-isoleucine biosynthesis (amino-acid biosynthesis) in Candidatus Nitrosocosmicus arcticus.
